Organism: Flavonifractor plautii YL31, genome GCF_001688625.2 (Clostridia); 7 of 11 orthologous groups of one pathway present.

- Cdd, Cytidine deaminase (COG0295; EC 3.5.4.5): A4U99_RS06180 (WP_009257620.1, 131 aa), A4U99_RS08625 (WP_039996669.1, 132 aa)
- SsnA, Cytosine deaminase (COG0402; EC 3.5.4.1): A4U99_RS06125 (WP_065534367.1, 451 aa), A4U99_RS14435 (WP_065535235.1, 422 aa), A4U99_RS15180 (WP_065535327.1, 446 aa), A4U99_RS17170 (WP_021630469.1, 433 aa)
- Upp, Uracil phosphoribosyltransferase (COG0035; EC 2.4.2.9): A4U99_RS08770 (WP_034566285.1, 209 aa)
- Udk, Uridine kinase (COG0572; EC 2.7.1.48): A4U99_RS03420 (WP_054339427.1, 205 aa), A4U99_RS07150 (WP_009260811.1, 190 aa), A4U99_RS18160 (WP_065535644.1, 314 aa)
- NrdA, Ribonucleotide reductase alpha subunit (COG0209; EC 1.17.4.1): A4U99_RS14495 (WP_007490465.1, 776 aa)
- Tdk, Thymidine kinase (COG1435; EC 2.7.1.21): A4U99_RS05245 (WP_065534273.1, 189 aa)
- Udp, Uridine phosphorylase (COG2820; EC 2.4.2.3): A4U99_RS10655 (WP_065534836.1, 257 aa)
Not found in this genome: PyrR (COG2065), DeoA (COG0213), NrdB (COG0208), URH1 (COG1957)

Pathway or system: Pyrimidine salvage.
